Aflatoxin biosynthesis - Pyrenophora teres
KEGG pathway pte00254
Organism: Pyrenophora teres (Eukaryotes > Fungi > Ascomycetes > Dothideomycetes)
Genes are placed on KEGG's reference pathway by orthology. The organism may not use every step.
Class: Metabolism > Biosynthesis of other secondary metabolites

Reactions
Norsolorinic acid => (1'S)-Averantin. (1'S)-Averantin + NADP+ <=> Norsolorinic acid + NADPH + H+ (R10309, EC 1.1.1.349). Catalysed by norsolorinic acid ketoreductase: PTT_11290.
Versiconal hemiacetal acetate => Versiconal. Versiconal hemiacetal acetate + H2O <=> Versiconal + Acetate (R10401, EC 3.1.1.94). Catalysed by versiconal hemiacetal acetate esterase: PTT_13757.
Acetyl-CoA => Malonyl-CoA. ATP + Acetyl-CoA + HCO3- <=> ADP + Orthophosphate + Malonyl-CoA (R00742, EC 6.4.1.2). Catalysed by acetyl-CoA carboxylase / biotin carboxylase 1: PTT_13990.
Versiconol acetate => Versiconol. Versiconol acetate + H2O <=> Versiconol + Acetate (R10398, EC 3.1.1.94). Catalysed by versiconal hemiacetal acetate esterase: PTT_13757.
